Galactose metabolism in Caulobacter vibrioides OR37

Class: Carbohydrate metabolism. Proteins placed by automatic annotation (unreviewed entries).

Member: UDP-glucose 4-epimerase (EC 5.1.3.2). Genes: OR37_01878 (R0EA17)
  UDP-alpha-D-glucose = UDP-alpha-D-galactose [RHEA:22168]
